Pathway: Glutathione metabolism - Paraburkholderia kururiensis
KEGG pathway phun00480
Organism: Paraburkholderia kururiensis (Prokaryotes > Bacteria > Betaproteobacteria > Paraburkholderia)
The steps and any description are KEGG's general ones. This genome's genes are matched to them by orthology.
Only part of this genome's gene assignments is listed here.
Class: Metabolism > Metabolism of other amino acids

[Glutathione biosynthesis, glutamate => glutathione (module M00118, complete in this genome)]
1) L-Glutamate => gamma-L-Glutamyl-L-cysteine. ATP + L-Glutamate + L-Cysteine <=> ADP + Orthophosphate + gamma-L-Glutamyl-L-cysteine (R00894, EC 6.3.2.2). Catalysed by glutamate---cysteine ligase: gshA (U0042_19415), gshA (U0042_20695).
2) gamma-L-Glutamyl-L-cysteine => Glutathione. ATP + gamma-L-Glutamyl-L-cysteine + Glycine <=> ADP + Orthophosphate + Glutathione (R00497, EC 6.3.2.3). Catalysed by glutathione synthase: gshB (U0042_20700).

[Further reactions]
5-Oxoproline => L-Glutamate. ATP + 5-Oxoproline + 2 H2O <=> ADP + Orthophosphate + L-Glutamate (R00251, EC 3.5.2.9). Catalysed by 5-oxoprolinase (ATP-hydrolysing) subunit B: pxpB (U0042_18430).
Glutathione => Glutathione disulfide. Hydrogen peroxide + 2 Glutathione <=> Glutathione disulfide + 2 H2O (R00274, EC 1.11.1.9). Catalysed by glutathione peroxidase: U0042_09115.
Cys-Gly => Glycine + L-Cysteine. Cys-Gly + H2O <=> L-Cysteine + Glycine (R00899, EC 3.4.11.2). Catalysed by aminopeptidase N: pepN (U0042_14595).
R-S-Cysteinylglycine => S-Substituted L-cysteine + Glycine. R-S-Cysteinylglycine + H2O <=> S-Substituted L-cysteine + Glycine (R04951, EC 3.4.11.2). Catalysed by aminopeptidase N: pepN.
NADP+ => NADPH. Isocitrate + NADP+ <=> 2-Oxoglutarate + CO2 + NADPH + H+ (R00267, EC 1.1.1.42). Catalysed by isocitrate dehydrogenase: icd (U0042_15695).
NADP+ => NADPH. 6-Phospho-D-gluconate + NADP+ <=> D-Ribulose 5-phosphate + CO2 + NADPH + H+ (R01528, EC 1.1.1.44). Catalysed by 6-phosphogluconate dehydrogenase: gndA (U0042_06440).
NADP+ => NADPH. beta-D-Glucose 6-phosphate + NADP+ <=> D-Glucono-1,5-lactone 6-phosphate + NADPH + H+ (R02736, EC 1.1.1.363, 1.1.1.49). Catalysed by glucose-6-phosphate 1-dehydrogenase: zwf (U0042_08925), zwf (U0042_14995).

[Modules complete in this genome]
Glutathione biosynthesis, glutamate => glutathione (M00118)
